Organism: Muricoccus pecuniae. Proteins placed by automatic annotation (unreviewed entries).

Member: 3-hydroxyisobutyrate dehydrogenase (EC 1.1.1.31). Genes: FHS87_001142 (A0A840XYZ6)
  3-hydroxy-2-methylpropanoate + NAD(+) = 2-methyl-3-oxopropanoate + NADH + H(+) [RHEA:17681]

Pathway: L-valine degradation (amino-acid degradation) in Muricoccus pecuniae.
